Protein lipoylation via endogenous pathway in Fluviibacter phosphoraccumulans

Class: Protein modification. Proteins placed by automatic annotation (unreviewed entries).

Sub-pathway: protein N(6)-(lipoyl)lysine from octanoyl-[acyl-carrier-protein]
Step 1 of 2: lipoyl(octanoyl) transferase (EC 2.3.1.181). Genes: lipB (ICHIAU1_06170, A0A679I031)
  octanoyl-[ACP] + L-lysyl-[protein] = N(6)-octanoyl-L-lysyl-[protein] + holo-[ACP] + H(+) [RHEA:17665]
Step 2 of 2: lipoyl synthase (EC 2.8.1.8). Genes: lipA (ICHIAU1_06180, A0A679HX74)
  [[Fe-S] cluster scaffold protein carrying a second [4Fe-4S](2+) cluster] + N(6)-octanoyl-L-lysyl-[protein] + 2 oxidized [2Fe-2S]-[ferredoxin] + 2 S-adenosyl-L-methionine + 4 H(+) = [[Fe-S] cluster scaffold protein] + N(6)-[(R)-dihydrolipoyl]-L-lysyl-[protein] + 4 Fe(3+) + 2 hydrogen sulfide + 2 5'-deoxyadenosine + 2 L-methionine + 2 reduced [2Fe-2S]-[ferredoxin] [RHEA:16585]
